Lipoprotein biosynthesis (N-acyl transfer) in Sulfurirhabdus autotrophica

Class: Protein modification. Proteins placed by automatic annotation (unreviewed entries).

Member: apolipoprotein N-acyltransferase (EC 2.3.1.269). Genes: lnt (EDC63_11154, A0A4R3XZD7)
  N-terminal S-1,2-diacyl-sn-glyceryl-L-cysteinyl-[lipoprotein] + a glycerophospholipid = N-acyl-S-1,2-diacyl-sn-glyceryl-L-cysteinyl-[lipoprotein] + a 2-acyl-sn-glycero-3-phospholipid + H(+) [RHEA:48228]
